Murein Recycling in Rhizobium larrymoorei ATCC 51759
Subsystem of EMBL GEMs Rhizobium larrymoorei ATCC 51759, a genome-scale metabolic model of Rhizobium larrymoorei ATCC 51759. It holds 28 reactions and 23 genes.
The model file names no subsystems; reactions are grouped by the subsystem or pathway that their identifiers have in BiGG, VMH, KEGG or MetaCyc, so a group may be only a fragment of its pathway.

1. Murein D,D-endopeptidase (murein5px4p) (periplasm) (MDDEP3pp)
   H2O + Two disacharide linked murein units, pentapeptide crosslinked tetrapeptide (A2pm->D-ala) (middle of chain) => Two linked disacharide pentapeptide and tetrapeptide murein units (uncrosslinked, middle of chain)  (periplasm)
   Genes: WP_037170807.1

2. Murein D,D-endopeptidase (murein4px4px4p) (periplasm) (MDDEP4pp)
   H2O + Three disacharide linked murein units (tetrapeptide crosslinked tetrapeptide (A2pm->D-ala) & tetrapeptide corsslinked tetrapeptide (A2pm->D-ala)) (middle of chain) => Three disacharide linked murein units (tetrapeptide crosslinked tetrapeptide (A2pm->D-ala), one uncrosslinked tetrapaptide) (middle of chain)  (periplasm)
   Genes: WP_037170807.1

3. Murein lytic transglycosylase (murein4px4p4p) (periplasm) (MLTGY4pp)
   Three disacharide linked murein units (tetrapeptide crosslinked tetrapeptide (A2pm->D-ala), one uncrosslinked tetrapaptide) (middle of chain) => N-Acetyl-D-glucosamine(anhydrous)N-Acetylmuramyl-tetrapeptide + Two disacharide linked murein units, tetrapeptide corsslinked tetrapeptide (A2pm->D-ala) (middle of chain)  (periplasm)
   Genes: WP_027673479.1 or WP_027674545.1 or WP_027675410.1 or WP_051441229.1

4. N-Acetyl-D-glucosamine(anhydrous)N-Acetylmuramyl-tetrapeptide amidase (periplasm) (AGM4PApp)
   N-Acetyl-D-glucosamine(anhydrous)N-Acetylmuramyl-tetrapeptide + H2O => L-alanine-D-glutamate-meso-2,6-diaminoheptanedioate-D-alanine + N-Acetyl-D-glucosamine(anhydrous)N-Acetylmuramic acid  (periplasm)
   Genes: WP_027673325.1

5. Tetrapeptide (LalaDgluMdapDala) transport via ABC system (periplasm) (4PEPTabcpp)
   ATP [cytosol] + H2O [cytosol] + L-alanine-D-glutamate-meso-2,6-diaminoheptanedioate-D-alanine [periplasm] => L-alanine-D-glutamate-meso-2,6-diaminoheptanedioate-D-alanine [cytosol] + ADP [cytosol] + H+ [cytosol] + Phosphate [cytosol]
   Genes: (WP_027675252.1 and WP_027675253.1 and WP_027675898.1 and WP_027675899.1 and WP_037170959.1) or (WP_027675252.1 and WP_027675253.1 and WP_027675898.1 and WP_027677196.1 and WP_037170959.1)

6. Tetrapeptide L,D-carboxypeptidase (4PCP)
   L-alanine-D-glutamate-meso-2,6-diaminoheptanedioate-D-alanine + H2O => L-alanine-D-glutamate-meso-2,6-diaminoheptanedioate + D-Alanine  (cytosol)

7. L-alanyl-gamma-D-glutamyl-meso-diaminopimelate hydrolase (LADGMDH)
   L-alanine-D-glutamate-meso-2,6-diaminoheptanedioate + H2O => Meso-2,6-Diaminoheptanedioate + L-alanine-D-glutamate  (cytosol)

8. L-alanyl-gamma-glutamate epimerase (ALAGLUE), EC 5.1.1.20
   L-alanine-D-glutamate <=> L-alanine-L-glutamate  (cytosol)
   Genes: WP_027673095.1

9. L-alanyl-gamma-L-glutamate peptidase (LALGP), EC 3.4.13.18
   L-alanine-L-glutamate + H2O => L-Alanine + L-Glutamate  (cytosol)

10. GlcNAc-anhMurNAc transport in via proton symport (periplasm) (AGMt2pp)
   N-Acetyl-D-glucosamine(anhydrous)N-Acetylmuramic acid [periplasm] + H+ [periplasm] => N-Acetyl-D-glucosamine(anhydrous)N-Acetylmuramic acid [cytosol] + H+ [cytosol]
   Genes: WP_027675073.1 or WP_084631613.1

11. N-Acetyl-D-glucosamine(anhydrous)N-Acetylmuramyl beta -1,4-N-acetylglucosaminidase (AGMH)
   N-Acetyl-D-glucosamine(anhydrous)N-Acetylmuramic acid + H2O => N-Acetyl-D-glucosamine + 1,6-anhydrous-N-Acetylmuramate  (cytosol)
   Genes: WP_027673400.1

12. N-acetylglucosamine kinase (ACGAMK), EC 2.7.1.59
   N-Acetyl-D-glucosamine + ATP => N-Acetyl-D-glucosamine 6-phosphate + ADP + H+  (cytosol)
   Genes: WP_027676992.1

13. 1,6-anhydrous-N-Acetylmuramate kinase (ANHMK)
   1,6-anhydrous-N-Acetylmuramate + ATP + H2O => N-acetylmuramate 6-phosphate + ADP + H+  (cytosol)
   Genes: WP_027673365.1

14. GlcNAc-anhMurNAc tetrapeptide transport in via proton symport (periplasm) (AGM4Pt2pp)
   N-Acetyl-D-glucosamine(anhydrous)N-Acetylmuramyl-tetrapeptide [periplasm] + H+ [periplasm] => N-Acetyl-D-glucosamine(anhydrous)N-Acetylmuramyl-tetrapeptide [cytosol] + H+ [cytosol]
   Genes: WP_027675073.1 or WP_084631613.1

15. N-Acetyl-D-glucosamine(anhydrous)N-Acetylmuramyl-tetrapeptide amidase (AGM4PA)
   N-Acetyl-D-glucosamine(anhydrous)N-Acetylmuramyl-tetrapeptide + H2O => L-alanine-D-glutamate-meso-2,6-diaminoheptanedioate-D-alanine + N-Acetyl-D-glucosamine(anhydrous)N-Acetylmuramic acid  (cytosol)
   Genes: WP_027674365.1

16. N-Acetyl-D-glucosamine(anhydrous)N-Acetylmuramyl-tetrapeptide beta -1,4-N-acetylglucosaminidase (AGM4PH)
   N-Acetyl-D-glucosamine(anhydrous)N-Acetylmuramyl-tetrapeptide + H2O => N-Acetyl-D-glucosamine + 1,6-anhydrous-N-Acetylmuramyl-tetrapeptide  (cytosol)
   Genes: WP_027673400.1

17. Anhydrous-N-Acetylmuramyl-tetrapeptide amidase (AM4PA)
   1,6-anhydrous-N-Acetylmuramyl-tetrapeptide + H2O => L-alanine-D-glutamate-meso-2,6-diaminoheptanedioate-D-alanine + 1,6-anhydrous-N-Acetylmuramate  (cytosol)
   Genes: WP_027674365.1

18. Murein D,D-endopeptidase (murein4px4p) (periplasm) (MDDEP1pp)
   H2O + Two disacharide linked murein units, tetrapeptide corsslinked tetrapeptide (A2pm->D-ala) (middle of chain) => Two linked disacharide tetrapeptide murein units (uncrosslinked, middle of chain)  (periplasm)
   Genes: WP_037170807.1

19. Murein lytic transglycosylase (murein4p4p) (periplasm) (MLTGY1pp)
   Two linked disacharide tetrapeptide murein units (uncrosslinked, middle of chain) => 2 N-Acetyl-D-glucosamine(anhydrous)N-Acetylmuramyl-tetrapeptide  (periplasm)
   Genes: WP_027673479.1 or WP_027674545.1 or WP_027675410.1 or WP_051441229.1

20. Murein L,D-endopeptidase (murein5px3p) (periplasm) (MLDEP2pp)
   H2O + Two disacharide linked murein units, pentapeptide corsslinked tripeptide (A2pm->A2pm) (middle of chain) => Two linked disacharide pentapeptide and tripeptide murein units (uncrosslinked, middle of chain)  (periplasm)
   Genes: WP_027673391.1 or WP_027673411.1 or WP_027674466.1 or WP_084631430.1

21. Murein lytic transglycosylase (murein4p3p) (periplasm) (MLTGY2pp)
   Two linked disacharide tetrapeptide and tripeptide murein units (uncrosslinked, middle of chain) => N-Acetyl-D-glucosamine(anhydrous)N-Acetylmuramyl-tripeptide + N-Acetyl-D-glucosamine(anhydrous)N-Acetylmuramyl-tetrapeptide  (periplasm)
   Genes: WP_027673479.1 or WP_027674545.1 or WP_027675410.1 or WP_051441229.1

22. N-Acetyl-D-glucosamine(anhydrous)N-Acetylmuramyl-tripeptide amidase (periplasm) (AGM3PApp)
   N-Acetyl-D-glucosamine(anhydrous)N-Acetylmuramyl-tripeptide + H2O => L-alanine-D-glutamate-meso-2,6-diaminoheptanedioate + N-Acetyl-D-glucosamine(anhydrous)N-Acetylmuramic acid  (periplasm)
   Genes: WP_027673325.1

23. Tripeptide (LalaDgluMdap) transport via ABC system (periplasm) (3PEPTabcpp)
   ATP [cytosol] + H2O [cytosol] + L-alanine-D-glutamate-meso-2,6-diaminoheptanedioate [periplasm] => L-alanine-D-glutamate-meso-2,6-diaminoheptanedioate [cytosol] + ADP [cytosol] + H+ [cytosol] + Phosphate [cytosol]
   Genes: (WP_027675252.1 and WP_027675253.1 and WP_027675898.1 and WP_027675899.1 and WP_037170959.1) or (WP_027675252.1 and WP_027675253.1 and WP_027675898.1 and WP_027677196.1 and WP_037170959.1)

24. GlcNAc-anhMurNAc tripeptide transport in via proton symport (periplasm) (AGM3Pt2pp)
   N-Acetyl-D-glucosamine(anhydrous)N-Acetylmuramyl-tripeptide [periplasm] + H+ [periplasm] => N-Acetyl-D-glucosamine(anhydrous)N-Acetylmuramyl-tripeptide [cytosol] + H+ [cytosol]
   Genes: WP_027675073.1 or WP_084631613.1

25. N-Acetyl-D-glucosamine(anhydrous)N-Acetylmuramyl-tripeptide amidase (AGM3PA)
   N-Acetyl-D-glucosamine(anhydrous)N-Acetylmuramyl-tripeptide + H2O => L-alanine-D-glutamate-meso-2,6-diaminoheptanedioate + N-Acetyl-D-glucosamine(anhydrous)N-Acetylmuramic acid  (cytosol)
   Genes: WP_027674365.1

26. N-Acetyl-D-glucosamine(anhydrous)N-Acetylmuramyl-tripeptide beta -1,4-N-acetylglucosaminidase (AGM3PH)
   N-Acetyl-D-glucosamine(anhydrous)N-Acetylmuramyl-tripeptide + H2O => N-Acetyl-D-glucosamine + 1,6-anhydrous-N-Acetylmuramyl-tripeptide  (cytosol)
   Genes: WP_027673400.1

27. Anhydrous-N-Acetylmuramyl-tripeptide amidase (AM3PA)
   1,6-anhydrous-N-Acetylmuramyl-tripeptide + H2O => L-alanine-D-glutamate-meso-2,6-diaminoheptanedioate + 1,6-anhydrous-N-Acetylmuramate  (cytosol)
   Genes: WP_027674365.1

28. Murein lytic transglycosylase (murein3p3p) (periplasm) (MLTGY3pp)
   Two linked disacharide tripeptide murein units (uncrosslinked, middle of chain) => 2 N-Acetyl-D-glucosamine(anhydrous)N-Acetylmuramyl-tripeptide  (periplasm)
   Genes: WP_027673479.1 or WP_027674545.1 or WP_027675410.1 or WP_051441229.1

Genes: WP_027675252.1, WP_027675253.1, WP_027675898.1, WP_027675899.1, WP_037170959.1, WP_027677196.1, WP_027676992.1, WP_027674365.1, WP_027673325.1, WP_027673400.1, WP_027675073.1, WP_084631613.1, WP_027673095.1, WP_027673365.1, WP_037170807.1, WP_027673391.1, WP_027673411.1, WP_027674466.1, WP_084631430.1, WP_027673479.1, WP_027674545.1, WP_027675410.1, WP_051441229.1